One subsystem of Hypericibacter-adhaerens (paromita98/RECONSTRUCTION-OF-GENOME-SCALE-METABOLIC-MODEL), a genome-scale metabolic model of Hypericibacter adhaerens: 9 reactions and 4 genes.

- D-glucose-6-phosphate <=> D-fructose-6-phosphate in the cytosol. D-glucose-6-phosphate aldose-ketose-isomerase (EC 5.3.1.9), encoded by NZ_CP042582_1_1429220_1427628.
- L-Glutamine + D-fructose-6-phosphate <=> L-Glutamate + D-Glucosamine phosphate in the cytosol. L-glutamine:D-fructose-6-phosphate isomerase (deaminating) (EC 2.6.1.16, 5.3.1.19), encoded by NZ_CP042582_1_4080078_4078261.
- L-Glutamine + 6-O-phosphonato-beta-D-fructofuranose <=> L-Glutamate + D-Glucosamine phosphate in the cytosol. L-glutamine:D-fructose-6-phosphate isomerase (deaminating) (EC 2.6.1.16, 5.3.1.19), encoded by NZ_CP042582_1_4080078_4078261.
- D-Glucosamine1-phosphate <=> D-Glucosamine phosphate in the cytosol. D-Glucosamine 1-phosphate 1,6-phosphomutase (EC 5.4.2.10), encoded by NZ_CP042582_1_4367469_4366132.
- beta-D-Glucose 6-phosphate <=> D-fructose-6-phosphate in the cytosol. beta-D-Glucose 6-phosphate ketol-isomerase (EC 5.3.1.9), encoded by NZ_CP042582_1_1429220_1427628.
- D-glucose-6-phosphate <=> beta-D-Glucose 6-phosphate in the cytosol. alpha-D-Glucose 6-phosphate ketol-isomerase (EC 5.3.1.9), encoded by NZ_CP042582_1_1429220_1427628.
- Acetyl-CoA + D-Glucosamine1-phosphate => H+ + CoA + N-Acetyl-D-glucosamine1-phosphate in the cytosol. Acetyl-CoA:D-glucosamine-1-phosphate N-acetyltransferase (EC 2.3.1.157), encoded by NZ_CP042582_1_4081521_4080205.
- UTP + N-Acetyl-D-glucosamine1-phosphate <=> PPi + UDP-N-acetylglucosamine in the cytosol. UTP:N-acetyl-alpha-D-glucosamine-1-phosphate uridylyltransferase (EC 2.7.7.23), encoded by NZ_CP042582_1_4081521_4080205.
- 6-O-phosphonato-alpha-D-glucopyranose <=> 6-O-phosphonato-beta-D-fructofuranose in the cytosol. alpha-D-Glucose 6-phosphate ketol-isomerase (EC 5.3.1.9), encoded by NZ_CP042582_1_1429220_1427628.

Genes: NZ_CP042582_1_4081521_4080205, NZ_CP042582_1_4080078_4078261, NZ_CP042582_1_1429220_1427628, NZ_CP042582_1_4367469_4366132

Subsystem: UDP-N-acetyl-D-glucosamine biosynthesis I